# Coenzyme metabolism > pyridoxalphosphate biosynthesis

Organism: Chlamydomonas reinhardtii
Source: MapMan bin assignment (PLAZA 5.0)

Coenzyme metabolism > pyridoxalphosphate biosynthesis > pyridoxal 5'-phosphate synthase complex (2):
CHLRE_03g167051v5 CHLRE_15g643550v5

Coenzyme metabolism > pyridoxalphosphate biosynthesis > salvage biosynthetic pathway (1):
CHLRE_03g173800v5

Identifier: 7.7
Parent bin: Coenzyme metabolism
Child terms with annotated genes: Coenzyme metabolism > pyridoxalphosphate biosynthesis > pyridoxal 5'-phosphate synthase complex (2); Coenzyme metabolism > pyridoxalphosphate biosynthesis > salvage biosynthetic pathway (1)
